MapMan bin: Chromatin organisation > nucleosome remodeling > other chromatin remodeling activities > SSO1653-like group > chromatin remodeling factor (ERCC6)
Species: Tripterygium wilfordii
Database: MapMan bin assignment (PLAZA 5.0)
Identifier: 12.4.8.2.3
Parent bin: Chromatin organisation > nucleosome remodeling > other chromatin remodeling activities > SSO1653-like group

Genes assigned to this bin (3):
- TWI31G0382
- TWI12G0577
- TWI59G0128
